A KEGG organism pathway
Organism: Rossellomorea aquimaris (Prokaryotes > Bacteria > Bacilli > Rossellomorea)
Derived from the reference map by orthology, which does not show that the pathway is active here.

Reaction sequence 1 (genes listed for only part of it):
1) L-Glutamate => 4-Aminobutanoate. Reaction R00261. No gene is listed for this step.
2) 4-Aminobutanoate <=> Succinate semialdehyde. 4-Aminobutanoate + 2-Oxoglutarate <=> Succinate semialdehyde + L-Glutamate (R01648, EC 2.6.1.19). Catalysed by 4-aminobutyrate aminotransferase: U9J35_02520.
3) Succinate semialdehyde => Succinate. Succinate semialdehyde + NAD+ + H2O <=> Succinate + NADH + H+ (R00713, EC 1.2.1.16). Catalysed by succinate-semialdehyde dehydrogenase / glutarate-semialdehyde dehydrogenase: U9J35_06040. Alternatively: Succinate semialdehyde + NADP+ + H2O <=> Succinate + NADPH + H+ (R00714, EC 1.2.1.16, 1.2.1.79). Catalysed by succinate-semialdehyde dehydrogenase / glutarate-semialdehyde dehydrogenase: U9J35_06040.

Reaction sequence 2 (genes listed for only part of it):
1) Acetyl-CoA <=> Acetoacetyl-CoA. 2 Acetyl-CoA <=> CoA + Acetoacetyl-CoA (R00238, EC 2.3.1.9). Catalysed by acetyl-CoA C-acetyltransferase: U9J35_14645, U9J35_21840.
2) Acetoacetyl-CoA + Acetyl-CoA => (S)-3-Hydroxy-3-methylglutaryl-CoA. Reaction R01978. No gene is listed for this step.
3) (S)-3-Hydroxy-3-methylglutaryl-CoA => Acetoacetate + Acetyl-CoA. (S)-3-Hydroxy-3-methylglutaryl-CoA <=> Acetyl-CoA + Acetoacetate (R01360, EC 4.1.3.4). Catalysed by hydroxymethylglutaryl-CoA lyase: U9J35_14650.
4) Acetoacetate <=> (R)-3-Hydroxybutanoate. (R)-3-Hydroxybutanoate + NAD+ <=> Acetoacetate + NADH + H+ (R01361, EC 1.1.1.30). Catalysed by 3-hydroxybutyrate dehydrogenase: U9J35_07255, U9J35_18030.
5) From the product of step 3: Acetoacetate => Acetone. Reaction R01366. No gene is listed for this step.

Further reactions:
  Acetoacetate <=> Acetoacetyl-CoA. Succinyl-CoA + Acetoacetate <=> Succinate + Acetoacetyl-CoA (R00410, EC 2.8.3.5). Catalysed by 3-oxoacid CoA-transferase subunit A: U9J35_14640; 3-oxoacid CoA-transferase subunit B: U9J35_14635.
  Acetoacetyl-CoA <=> Acetoacetate. Acetoacetyl-CoA + Acetate <=> Acetoacetate + Acetyl-CoA (R01359, EC 2.8.3.8). Catalysed by acetate CoA/acetoacetate CoA-transferase alpha subunit: U9J35_13645; acetate CoA/acetoacetate CoA-transferase beta subunit: U9J35_13640.
  Succinate <=> Fumarate. Quinone + Succinate <=> Hydroquinone + Fumarate (R02164, EC 1.3.5.1). Catalysed by succinate dehydrogenase flavoprotein subunit: sdhA (U9J35_16405); succinate dehydrogenase iron-sulfur subunit: sdhB (U9J35_16400); succinate dehydrogenase cytochrome b subunit: U9J35_16410.
  Pyruvate => (S)-2-Acetolactate. (S)-2-Acetolactate + CO2 <=> 2 Pyruvate (R00226, EC 2.2.1.6). Catalysed by acetolactate synthase I/II/III large subunit: ilvB (U9J35_02395); acetolactate synthase I/III small subunit: ilvN (U9J35_02400).
  Pyruvate => Acetyl-CoA. 2 Reduced ferredoxin + Acetyl-CoA + CO2 + 2 H+ <=> 2 Oxidized ferredoxin + Pyruvate + CoA (R01196, EC 1.2.7.11). Catalysed by 2-oxoglutarate/2-oxoacid ferredoxin oxidoreductase subunit alpha: U9J35_10270; 2-oxoglutarate/2-oxoacid ferredoxin oxidoreductase subunit beta: U9J35_10275.
  Butanoyl-CoA <=> Butanoylphosphate. Butanoyl-CoA + Orthophosphate <=> CoA + Butanoylphosphate (R01174, EC 2.3.1.19). Catalysed by phosphate butyryltransferase: yqiS (U9J35_14890).
  Butanoyl-CoA => Crotonoyl-CoA. Butanoyl-CoA + FAD <=> FADH2 + Crotonoyl-CoA (R01175, EC 1.3.8.1). Catalysed by butyryl-CoA dehydrogenase: U9J35_21825.
  Butanoyl-CoA <=> Butanoic acid. Butanoyl-CoA + Acetate <=> Butanoic acid + Acetyl-CoA (R01179, EC 2.8.3.8). Catalysed by acetate CoA/acetoacetate CoA-transferase alpha subunit: U9J35_13645; acetate CoA/acetoacetate CoA-transferase beta subunit: U9J35_13640.
  Butanoic acid <=> Butanoylphosphate. ATP + Butanoic acid <=> ADP + Butanoylphosphate (R01688, EC 2.7.2.7). Catalysed by butyrate kinase: buk (U9J35_14880).
  Crotonoyl-CoA <=> (S)-3-Hydroxybutanoyl-CoA. (S)-3-Hydroxybutanoyl-CoA <=> Crotonoyl-CoA + H2O (R03026, EC 4.2.1.150, 4.2.1.17). Catalysed by enoyl-CoA hydratase: U9J35_02265; short-chain-enoyl-CoA hydratase: U9J35_07790.
  (S)-3-Hydroxybutanoyl-CoA <=> Acetoacetyl-CoA. (S)-3-Hydroxybutanoyl-CoA + NAD+ <=> Acetoacetyl-CoA + NADH + H+ (R01975, EC 1.1.1.35). Catalysed by 3-hydroxyacyl-CoA dehydrogenase: U9J35_19130.
  (S)-3-Hydroxybutanoyl-CoA <=> Acetoacetyl-CoA. (S)-3-Hydroxybutanoyl-CoA + NADP+ <=> Acetoacetyl-CoA + NADPH + H+ (R01976, EC 1.1.1.157). Catalysed by 3-hydroxybutyryl-CoA dehydrogenase: U9J35_02280, U9J35_21835.

Name of this pathway: Butanoate metabolism - Rossellomorea aquimaris
KEGG pathway raz00650
Class: Metabolism > Carbohydrate metabolism
